Pathway: Folate transport and metabolism - Planococcus donghaensis
KEGG pathway pdg04981
Organism: Planococcus donghaensis (Prokaryotes > Bacteria > Bacilli > Planococcus)
Projected from a reference pathway through KEGG orthologs, so not all of it need apply to this organism.
Class: Organismal Systems > Digestive system

[Genes]
  BCM40_08915: 5-formyltetrahydrofolate cyclo-ligase [K01934; EC 6.3.3.2]
  BCM40_07115: dihydrofolate reductase [K00287; EC 1.5.1.3]
  BCM40_03180: serine hydroxymethyltransferase [K00600; EC 2.1.2.1]
  BCM40_07110: thymidylate synthase [K00560; EC 2.1.1.45]
  BCM40_13250: methionine synthase [K00548; EC 2.1.1.13]
